Organism: Ceraceosorus guamensis. Proteins placed by automatic annotation (unreviewed entries).

Other members. Genes: IE81DRAFT_338800 (A0A316W8X9)

Pathway: pectin degradation (glycan metabolism) in Ceraceosorus guamensis.
